# Dca44296 targets

Organism: Dianthus caryophyllus
Source: PlantRegMap
Method: promoter scan with the factor's binding motif, no further support

Genes with the motif in their promoter (1613):
Dca10015, Dca10053, Dca10055, Dca10084, Dca10094, Dca10125, Dca10128, Dca10186, Dca10191, Dca10229, Dca10268, Dca10271, Dca10284, Dca10314, Dca10343, Dca10394, Dca10399, Dca104, Dca10418, Dca10445, Dca10476, Dca10477, Dca10490, Dca10502, Dca10503,
Dca10552, Dca10577, Dca10597, Dca10648, Dca10717, Dca10719, Dca10810, Dca10892, Dca10906, Dca10931, Dca10952, Dca11005, Dca11008, Dca11089, Dca11099, Dca11153, Dca11175, Dca11180, Dca11199, Dca11221, Dca11263, Dca11294, Dca11295, Dca11387, Dca11407,
Dca11408, Dca11522, Dca11534, Dca11550, Dca11621, Dca1167, Dca11714, Dca11720, Dca11767, Dca11771, Dca118, Dca11803, Dca11877, Dca11976, Dca12008, Dca12074, Dca12076, Dca12122, Dca12133, Dca12140, Dca12188, Dca12204, Dca12209, Dca12251, Dca12258,
Dca1228, Dca12285, Dca12286, Dca12292, Dca12307, Dca12332, Dca12344, Dca12360, Dca12375, Dca12390, Dca12398, Dca1244, Dca12442, Dca12465, Dca12519, Dca12544, Dca12548, Dca12592, Dca12629, Dca12650, Dca1267, Dca12808, Dca12921, Dca12974, Dca13006,
Dca13061, Dca13074, Dca13079, Dca131, Dca1310, Dca13124, Dca13147, Dca13152, Dca13196, Dca13201, Dca13221, Dca1325, Dca13302, Dca13338, Dca13344, Dca13347, Dca13480, Dca13522, Dca13535, Dca1354, Dca13619, Dca13658, Dca13701, Dca13721, Dca13742,
Dca13799, Dca13802, Dca1384, Dca13852, Dca13904, Dca13928, Dca1394, Dca14038, Dca14040, Dca14041, Dca14074, Dca14143, Dca14170, Dca14193, Dca14275, Dca14298, Dca14340, Dca14393, Dca14394, Dca14406, Dca14431, Dca14463, Dca14500, Dca14504, Dca14533,
Dca14665, Dca14674, Dca14681, Dca14690, Dca14706, Dca14712, Dca14728, Dca14777, Dca14786, Dca14820, Dca14822, Dca14838, Dca14880, Dca14924, Dca14931, Dca14945, Dca15027, Dca15057, Dca15058, Dca15068, Dca1507, Dca15301, Dca15363, Dca15388, Dca15406,
Dca15407, Dca15430, Dca15433, Dca1546, Dca15575, Dca1558, Dca15601, Dca15612, Dca15639, Dca15661, Dca15691, Dca15759, Dca15807, Dca15824, Dca15913, Dca15914, Dca16092, Dca16111, Dca16142, Dca16220, Dca16221, Dca16300, Dca16307, Dca16311, Dca16493,
Dca16502, Dca16503, Dca16541, Dca166, Dca16612, Dca16613, Dca16654, Dca16689, Dca16717, Dca16734, Dca16765, Dca16842, Dca16875, Dca16932, Dca16958, Dca16959, Dca16989, Dca1706, Dca17082, Dca17089, Dca17117, Dca17166, Dca17169, Dca17357, Dca17422,
Dca17449, Dca17499, Dca17537, Dca17603, Dca17628, Dca17641, Dca1767, Dca17691, Dca1770, Dca17707, Dca17766, Dca17791, Dca17843, Dca1785, Dca17885, Dca1791, Dca1792, Dca17932, Dca17963, Dca17995, Dca18008, Dca18188, Dca18199, Dca18223, Dca18228,
Dca18230, Dca18246, Dca18272, Dca18322, Dca18340, Dca18349, Dca18380, Dca18388, Dca18394, Dca18411, Dca18468, Dca18519, Dca18525, Dca18546, Dca18675, Dca18733, Dca18807, Dca18830, Dca18844, Dca18876, Dca18933, Dca18949, Dca18970, Dca19060, Dca19187,
Dca19188, Dca19189, Dca19211, Dca19217, Dca19242, Dca1925, Dca19267, Dca19269, Dca19313, Dca19427, Dca19500, Dca19533, Dca19536, Dca19547, Dca19557, Dca19610, Dca19643, Dca19646, Dca19663, Dca19698, Dca19746, Dca19794, Dca19832, Dca19833, Dca19899,
Dca19953, Dca19963, Dca19972, Dca20000, Dca20028, Dca2004, Dca20228, Dca20256, Dca20338, Dca20348, Dca20364, Dca20365, Dca20377, Dca2041, Dca20477, Dca20479, Dca20593, Dca20600, Dca20618, Dca20619, Dca20790, Dca20887, Dca20903, Dca20905, Dca20965,
Dca21078, Dca21115, Dca21138, Dca21200, Dca21206, Dca21209, Dca21225, Dca21328, Dca21422, Dca21438, Dca21458, Dca21463, Dca21464, Dca21491, Dca215, Dca21515, Dca21564, Dca21610, Dca21668, Dca21784, Dca21807, Dca21817, Dca21842, Dca21843, Dca21847,
Dca21879, Dca21894, Dca21895, Dca21920, Dca21936, Dca21943, Dca2199, Dca22084, Dca22102, Dca22154, Dca22203, Dca2222, Dca22263, Dca22346, Dca22401, Dca22432, Dca22533, Dca22563, Dca22579, Dca22633, Dca22664, Dca22667, Dca22733, Dca22792, Dca22812,
Dca22905, Dca22969, Dca23006, Dca23041, Dca23062, Dca23097, Dca23099, Dca23132, Dca23142, Dca23144, Dca23158, Dca23169, Dca23171, Dca23192, Dca23316, Dca23334, Dca23344, Dca23364, Dca23433, Dca23434, Dca23440, Dca2348, Dca23500, Dca23526, Dca23527,
Dca2354, Dca23663, Dca23665, Dca2368, Dca23707, Dca23729, Dca23730, Dca23771, Dca23799, Dca23899, Dca23900, Dca23901, Dca23921, Dca23939, Dca23948, Dca23950, Dca23951, Dca23977, Dca23981, Dca24015, Dca24069, Dca24075, Dca24147, Dca24180, Dca24236,
Dca24279, Dca2438, Dca24381, Dca24382, Dca24398, Dca24421, Dca24459, Dca24467, Dca24477, Dca24493, Dca24499, Dca24720, Dca24721, Dca24815, Dca24820, Dca24945, Dca2500, Dca25002, Dca25045, Dca25122, Dca25186, Dca25190, Dca25206, Dca25270, Dca25293,
Dca2532, Dca25449, Dca2550, Dca25518, Dca25552, Dca256, Dca25629, Dca25642, Dca25687, Dca25703, Dca25704, Dca25710, Dca2576, Dca25762, Dca25795, Dca25800, Dca25822, Dca25851, Dca25901, Dca25933, Dca25948, Dca25986, Dca26, Dca26011, Dca26043,
Dca26063, Dca261, Dca26104, Dca26166, Dca26189, Dca26232, Dca26299, Dca26379, Dca26381, Dca26484, Dca26485, Dca26526, Dca26574, Dca2660, Dca26603, Dca26628, Dca26639, Dca2665, Dca26658, Dca26678, Dca26715, Dca26763, Dca26772, Dca2679, Dca26802,
Dca26862, Dca26869, Dca26881, Dca2691, Dca26965, Dca27025, Dca2705, Dca27061, Dca27073, Dca27103, Dca27107, Dca27210, Dca27257, Dca27272, Dca27321, Dca27354, Dca27361, Dca27380, Dca27424, Dca27425, Dca27429, Dca27506, Dca27538, Dca27581, Dca27595,
Dca27617, Dca2762, Dca27625, Dca27675, Dca27686, Dca27698, Dca27735, Dca27801, Dca27802, Dca2785, Dca27865, Dca2792, Dca27972, Dca28005, Dca28028, Dca28052, Dca28066, Dca28095, Dca28231, Dca28250, Dca28251, Dca28376, Dca28385, Dca28395, Dca28415,
Dca28431, Dca28467, Dca28528, Dca28568, Dca2861, Dca2867, Dca28719, Dca2875, Dca28769, Dca28830, Dca28852, Dca28871, Dca28879, Dca28897, Dca289, Dca28900, Dca28924, Dca28938, Dca28942, Dca29065, Dca29080, Dca29095, Dca29144, Dca29188, Dca2919,
Dca29234, Dca29241, Dca29316, Dca29445, Dca29495, Dca29510, Dca29518, Dca29537, Dca29641, Dca29677, Dca29708, Dca29741, Dca29756, Dca29759, Dca2976, Dca29781, Dca29822, Dca29836, Dca29847, Dca2985, Dca29870, Dca29906, Dca29969, Dca29970, Dca29999,
Dca30004, Dca30018, Dca30020, Dca30062, Dca30063, Dca30105, Dca30110, Dca30148, Dca30181, Dca30182, Dca30304, Dca30377, Dca3054, Dca30557, Dca30588, Dca30611, Dca30662, Dca30663, Dca30722, Dca30743, Dca30812, Dca30813, Dca30847, Dca30868, Dca30884,
Dca30977, Dca30979, Dca31058, Dca31153, Dca31170, Dca3120, Dca31274, Dca31278, Dca31292, Dca313, Dca31307, Dca31406, Dca31409, Dca31436, Dca31447, Dca31572, Dca31603, Dca31672, Dca31721, Dca31726, Dca31728, Dca31737, Dca31752, Dca31776, Dca31791,
Dca31812, Dca31877, Dca31960, Dca32039, Dca32044, Dca32118, Dca32122, Dca32198, Dca32200, Dca32242, Dca32255, Dca3232, Dca32321, Dca32386, Dca32407, Dca32429, Dca32430, Dca32461, Dca3248, Dca32523, Dca32552, Dca32590, Dca32615, Dca32654, Dca32658,
Dca32738, Dca32740, Dca32788, Dca32803, Dca32825, Dca32829, Dca32846, Dca32856, Dca32894, Dca32928, Dca32930, Dca32949, Dca32980, Dca33029, Dca33055, Dca33069, Dca33074, Dca33158, Dca3317, Dca33273, Dca33331, Dca33401, Dca33422, Dca33563, Dca33565,
Dca33585, Dca33646, Dca33772, Dca33802, Dca3383, Dca33853, Dca33873, Dca34014, Dca34041, Dca34084, Dca34095, Dca34106, Dca34134, Dca34285, Dca34295, Dca34375, Dca34394, Dca34395, Dca34422, Dca34433, Dca34496, Dca3450, Dca34742, Dca34783, Dca34806,
Dca3484, Dca34844, Dca34888, Dca34895, Dca34899, Dca34903, Dca34970, Dca34985, Dca35050, Dca35086, Dca35089, Dca35090, Dca35148, Dca35279, Dca35331, Dca3538, Dca35419, Dca35464, Dca35493, Dca35499, Dca35505, Dca35506, Dca3551, Dca35553, Dca35573,
Dca35582, Dca35594, Dca35632, Dca35658, Dca3586, Dca35872, Dca35920, Dca36007, Dca36112, Dca36126, Dca3614, Dca36140, Dca36147, Dca36159, Dca36171, Dca36210, Dca3623, Dca36239, Dca36314, Dca3633, Dca36361, Dca36392, Dca36427, Dca36480, Dca36485,
Dca36517, Dca36560, Dca36562, Dca36583, Dca36661, Dca36674, Dca36695, Dca36765, Dca36844, Dca3688, Dca36916, Dca36925, Dca36951, Dca36976, Dca36978, Dca37013, Dca37138, Dca3719, Dca37221, Dca37224, Dca37257, Dca37359, Dca37401, Dca37434, Dca37525,
Dca37536, Dca37552, Dca37560, Dca37561, Dca37593, Dca37617, Dca37624, Dca37625, Dca37628, Dca37712, Dca37728, Dca37732, Dca37752, Dca37777, Dca37784, Dca37804, Dca37811, Dca37902, Dca37938, Dca38019, Dca38039, Dca38045, Dca38062, Dca38108, Dca3814,
Dca38154, Dca38170, Dca38188, Dca38205, Dca38259, Dca38303, Dca3831, Dca38311, Dca38316, Dca38321, Dca38331, Dca38332, Dca38362, Dca38386, Dca38407, Dca38475, Dca38503, Dca38565, Dca3861, Dca38611, Dca38639, Dca38660, Dca38705, Dca38781, Dca38802,
Dca38842, Dca3891, Dca38947, Dca38963, Dca38988, Dca39016, Dca39029, Dca39037, Dca39116, Dca39192, Dca3933, Dca39378, Dca39418, Dca39500, Dca39583, Dca39591, Dca39625, Dca3965, Dca39715, Dca39889, Dca39917, Dca39939, Dca39993, Dca39996, Dca40094,
Dca40206, Dca4023, Dca40386, Dca40396, Dca4049, Dca4058, Dca406, Dca40657, Dca407, Dca40736, Dca4075, Dca40753, Dca40820, Dca40985, Dca40988, Dca41019, Dca41033, Dca41086, Dca41193, Dca41322, Dca41397, Dca41439, Dca41448, Dca41459, Dca41477,
Dca41481, Dca41487, Dca41577, Dca41579, Dca41593, Dca41620, Dca41645, Dca41718, Dca41731, Dca41749, Dca41776, Dca41796, Dca41836, Dca41900, Dca41929, Dca41938, Dca41952, Dca4197, Dca4205, Dca42055, Dca42061, Dca42099, Dca42108, Dca42118, Dca42165,
Dca42309, Dca4232, Dca42396, Dca424, Dca4240, Dca42424, Dca42481, Dca42500, Dca42527, Dca42544, Dca42597, Dca42598, Dca42634, Dca42780, Dca42873, Dca4297, Dca42975, Dca42992, Dca43009, Dca43043, Dca43060, Dca43103, Dca43146, Dca43168, Dca43257,
Dca43358, Dca43432, Dca43435, Dca43462, Dca43535, Dca43576, Dca4358, Dca43585, Dca43619, Dca43657, Dca43723, Dca43788, Dca43790, Dca438, Dca43830, Dca43841, Dca43873, Dca43888, Dca43906, Dca43995, Dca44031, Dca44173, Dca44195, Dca44230, Dca44242,
Dca44243, Dca44351, Dca44364, Dca44411, Dca44413, Dca44414, Dca44463, Dca44472, Dca44548, Dca44586, Dca44638, Dca44679, Dca44747, Dca44765, Dca44808, Dca4481, Dca44861, Dca44880, Dca4490, Dca44908, Dca45036, Dca45061, Dca45147, Dca4520, Dca45272,
Dca45341, Dca45360, Dca45385, Dca4540, Dca4542, Dca45521, Dca45542, Dca45577, Dca45626, Dca45700, Dca45763, Dca45794, Dca45818, Dca4585, Dca45860, Dca45869, Dca45941, Dca46087, Dca46223, Dca46226, Dca46248, Dca46327, Dca46338, Dca46380, Dca46487,
Dca46582, Dca46614, Dca46669, Dca46688, Dca46707, Dca4671, Dca46717, Dca46719, Dca46768, Dca46860, Dca46861, Dca46921, Dca46979, Dca4699, Dca47046, Dca4705, Dca47051, Dca47136, Dca47147, Dca47241, Dca47243, Dca47276, Dca47493, Dca47520, Dca47557,
Dca47572, Dca47593, Dca47669, Dca47686, Dca47756, Dca47771, Dca47821, Dca47866, Dca47880, Dca47888, Dca47890, Dca4798, Dca48026, Dca48035, Dca48081, Dca48087, Dca48206, Dca4824, Dca48425, Dca4843, Dca48443, Dca48467, Dca48473, Dca48491, Dca48576,
Dca48643, Dca48646, Dca48678, Dca48723, Dca48724, Dca48728, Dca48782, Dca48911, Dca48923, Dca48926, Dca48944, Dca48956, Dca48967, Dca49014, Dca49111, Dca49187, Dca49209, Dca49259, Dca49265, Dca49301, Dca49325, Dca49368, Dca49372, Dca49392, Dca4947,
Dca49508, Dca49534, Dca49600, Dca49647, Dca4967, Dca49712, Dca49794, Dca4988, Dca50004, Dca50191, Dca50236, Dca50267, Dca50383, Dca50387, Dca50388, Dca50415, Dca50437, Dca5053, Dca5057, Dca50577, Dca50649, Dca50687, Dca50691, Dca5071, Dca50727,
Dca50740, Dca50763, Dca50783, Dca5084, Dca50880, Dca50897, Dca50904, Dca50924, Dca51106, Dca51135, Dca51162, Dca51206, Dca51241, Dca5127, Dca5129, Dca51298, Dca51321, Dca51333, Dca51364, Dca51405, Dca51433, Dca51439, Dca51521, Dca51538, Dca51542,
Dca51588, Dca51596, Dca51606, Dca51630, Dca51797, Dca5183, Dca5186, Dca51867, Dca51960, Dca51982, Dca51986, Dca51993, Dca52047, Dca52048, Dca52052, Dca52093, Dca52114, Dca52146, Dca52177, Dca52178, Dca52179, Dca52292, Dca52349, Dca52375, Dca52382,
Dca52414, Dca52586, Dca52589, Dca52602, Dca52615, Dca52708, Dca52742, Dca52806, Dca52849, Dca52882, Dca52891, Dca52897, Dca52917, Dca52994, Dca530, Dca5300, Dca53000, Dca53001, Dca53065, Dca5313, Dca53177, Dca53189, Dca53240, Dca53242, Dca5326,
Dca53261, Dca53282, Dca53312, Dca53331, Dca53381, Dca53408, Dca53476, Dca53553, Dca5356, Dca53568, Dca53578, Dca53585, Dca53592, Dca5365, Dca53688, Dca53734, Dca53769, Dca53792, Dca53826, Dca53828, Dca53910, Dca53922, Dca53930, Dca53970, Dca53990,
Dca53998, Dca54017, Dca54046, Dca5408, Dca54102, Dca54109, Dca5412, Dca54125, Dca54130, Dca54281, Dca54291, Dca54323, Dca54328, Dca54397, Dca54425, Dca54461, Dca54473, Dca54492, Dca54507, Dca54518, Dca5458, Dca54619, Dca54651, Dca54661, Dca54669,
Dca54675, Dca54700, Dca54720, Dca54721, Dca54772, Dca54807, Dca5483, Dca54868, Dca5489, Dca54891, Dca54897, Dca54919, Dca5492, Dca54920, Dca54995, Dca55094, Dca55099, Dca55114, Dca55155, Dca55163, Dca55214, Dca55234, Dca55237, Dca55280, Dca55281,
Dca55309, Dca55322, Dca55367, Dca55397, Dca55443, Dca55455, Dca5553, Dca55531, Dca55589, Dca55602, Dca55670, Dca55685, Dca55693, Dca55722, Dca55741, Dca55742, Dca55745, Dca55756, Dca55782, Dca55826, Dca55831, Dca55853, Dca55891, Dca559, Dca55916,
Dca55933, Dca55958, Dca55980, Dca55988, Dca55997, Dca56031, Dca56076, Dca56084, Dca56095, Dca56147, Dca56150, Dca56166, Dca56228, Dca56231, Dca56266, Dca56381, Dca56421, Dca56435, Dca56502, Dca56516, Dca56517, Dca56542, Dca5655, Dca56616, Dca56642,
Dca56728, Dca56792, Dca56814, Dca56869, Dca56897, Dca56908, Dca56922, Dca5695, Dca57030, Dca57032, Dca57048, Dca57067, Dca57088, Dca5709, Dca57103, Dca57193, Dca57242, Dca5734, Dca57376, Dca57383, Dca57403, Dca57466, Dca57471, Dca57486, Dca57495,
Dca57498, Dca57509, Dca57560, Dca57575, Dca57595, Dca57596, Dca57635, Dca5765, Dca57662, Dca57677, Dca57689, Dca57725, Dca57772, Dca57832, Dca57838, Dca57847, Dca5786, Dca5787, Dca57947, Dca57957, Dca57973, Dca57991, Dca5815, Dca58179, Dca58189,
Dca58213, Dca58241, Dca5829, Dca58290, Dca58356, Dca58363, Dca58368, Dca58418, Dca58438, Dca58521, Dca58551, Dca58596, Dca58600, Dca58622, Dca58637, Dca5864, Dca5869, Dca58730, Dca58772, Dca58773, Dca58877, Dca59099, Dca59129, Dca59130, Dca59170,
Dca59189, Dca59201, Dca5926, Dca59266, Dca5936, Dca59372, Dca59373, Dca59405, Dca59451, Dca59468, Dca59484, Dca59499, Dca5952, Dca59539, Dca59589, Dca59600, Dca59608, Dca59662, Dca59726, Dca59739, Dca59744, Dca59761, Dca59844, Dca59846, Dca59881,
Dca59919, Dca59990, Dca60028, Dca60037, Dca60132, Dca60138, Dca60140, Dca60142, Dca60211, Dca60239, Dca60269, Dca60276, Dca60279, Dca60328, Dca6034, Dca60423, Dca60424, Dca6043, Dca60437, Dca60438, Dca60442, Dca60551, Dca60552, Dca60600, Dca6064,
Dca60674, Dca60705, Dca60717, Dca60749, Dca60770, Dca60821, Dca60843, Dca60864, Dca60919, Dca60992, Dca61017, Dca61032, Dca61044, Dca61045, Dca61073, Dca61093, Dca61098, Dca61168, Dca61194, Dca61277, Dca61298, Dca61309, Dca61491, Dca61529, Dca61595,
Dca61633, Dca6165, Dca61699, Dca61722, Dca61797, Dca61990, Dca62018, Dca62031, Dca62040, Dca62128, Dca62135, Dca62191, Dca62218, Dca62250, Dca62310, Dca62388, Dca62424, Dca62427, Dca62469, Dca62525, Dca62597, Dca6281, Dca6298, Dca632, Dca636,
Dca6367, Dca637, Dca6390, Dca6452, Dca6485, Dca65, Dca6554, Dca6562, Dca6585, Dca66, Dca6663, Dca6708, Dca6757, Dca6799, Dca697, Dca6990, Dca6998, Dca702, Dca7081, Dca7131, Dca7136, Dca7165, Dca7202, Dca7204, Dca7206,
Dca7358, Dca7393, Dca7400, Dca7416, Dca7465, Dca7467, Dca750, Dca7508, Dca752, Dca7549, Dca756, Dca759, Dca7625, Dca7701, Dca7750, Dca7751, Dca7753, Dca7755, Dca7771, Dca7834, Dca7847, Dca7912, Dca7919, Dca7949, Dca8007,
Dca8020, Dca804, Dca8098, Dca8162, Dca8178, Dca820, Dca8220, Dca8258, Dca8284, Dca8291, Dca8330, Dca8341, Dca8389, Dca8416, Dca8417, Dca8426, Dca8430, Dca8448, Dca8477, Dca8492, Dca8510, Dca8554, Dca8592, Dca8615, Dca8652,
Dca8688, Dca8749, Dca8840, Dca8852, Dca8873, Dca8893, Dca890, Dca8903, Dca8929, Dca9000, Dca9084, Dca9108, Dca9116, Dca9139, Dca9162, Dca9187, Dca9188, Dca92, Dca9365, Dca9406, Dca9452, Dca9468, Dca9537, Dca956, Dca9577,
Dca9641, Dca9682, Dca9688, Dca9689, Dca9808, Dca9821, Dca9823, Dca9825, Dca9833, Dca9887, Dca9921, Dca9927, Dca9957
